One subsystem of AGORA2 Lactobacillus plantarum ZJ316, a genome-scale metabolic model of Lactobacillus plantarum ZJ316, version 2.01: 22 reactions and 38 genes.
Reactions are grouped by the subsystem they have in other AGORA2 strains.

1. ATP:D-allose 6-phosphotransferase
   D-Allose + ATP ⇌ ADP + D-Allose 6-phosphate + H+  (cytoplasm)
   Genes: WP_027822965.1

2. ATP:erythritol 4-phosphotransferase
   ATP + Erythritol ⇌ ADP + D-Erythritol 4-phosphate  (cytoplasm)
   Genes: WP_015379759.1 or ZJ316_RS02695 or WP_003645802.1 or ZJ316_RS04275

3. Fructose-2, 6-Bisphosphate 2-Phosphatase, EC 3.1.3.46
   beta-D-fructofuranose 2,6-bisphosphate(4-) + H2O → D-Fructose 6-phosphate + phosphate  (cytoplasm)
   Genes: WP_043992851.1
   KEGG R02731; MetaNetX MNXR99466

4. ADP:D-fructose-6-phosphate 1-phosphotransferase
   ADP + D-Fructose 6-phosphate ⇌ AMP + D-Fructose 1,6-bisphosphate + H+  (cytoplasm)
   Genes: ZJ316_RS10810 or rbsK [WP_003641546.1] or ZJ316_RS00980 or rbsK [WP_013356083.1]

5. ITP:D-fructose-6-phosphate 1-phosphotransferase
   D-Fructose 6-phosphate + ITP(3-) ⇌ D-Fructose 1,6-bisphosphate + H+ + IDP(3-)  (cytoplasm)
   Genes: ZJ316_RS05060 or ZJ316_RS06515

6. D-Fructose-6-phosphate D-erythrose-4-phosphate-lyase, EC 4.1.2.22
   D-Fructose 6-phosphate + phosphate → Acetyl phosphate + D-Erythrose 4-phosphate + H2O  (cytoplasm)
   Genes: ZJ316_RS00805 or ZJ316_RS12310
   MetaNetX MNXR84793

7. mannitol-1-phosphate 5-dehydrogenase, EC 1.1.1.17
   D-Mannitol 1-phosphate + NAD+ ⇌ D-Fructose 6-phosphate + H+ + NADH  (cytoplasm)
   Genes: ZJ316_RS02080 or C7M33_RS07330 [WP_003643700.1] or ZJ316_RS02080 or C7M33_RS07330 [WP_003643700.1]
   MetaNetX MNXR83262

8. Mannose-6-Phosphate Isomerase, EC 5.3.1.8
   D-Mannose 6-phosphate ⇌ D-Fructose 6-phosphate  (cytoplasm)
   Genes: ZJ316_RS11355 or manA [WP_003641428.1]
   KEGG R01819; MetaNetX MNXR101382

9. sorbitol-6-phosphate dehydrogenase, EC 1.1.1.140
   NAD+ + D-Sorbitol 6-phosphate ⇌ D-Fructose 6-phosphate + H+ + NADH  (cytoplasm)
   Genes: ZJ316_RS00965 or WP_015379581.1 or ZJ316_RS13870 or ZJ316_RS00965 or WP_015379581.1 or ZJ316_RS13870
   MetaNetX MNXR84172

10. UTP:D-Fructose-6-Phosphate 1-Phosphotransferase
   D-Fructose 6-phosphate + UTP → D-Fructose 1,6-bisphosphate + H+ + UDP  (cytoplasm)
   Genes: ZJ316_RS05060 or ZJ316_RS06515
   MetaNetX MNXR105312

11. Fucokinase, EC 2.7.1.52
   ATP + L-fucose → ADP + L-Fucose 1-phosphate + H+  (cytoplasm)
   Genes: WP_015380517.1 or ZJ316_RS10060
   MetaNetX MNXR99595

12. Hexokinase (D-Mannose:ATP), EC 2.7.1.1, 2.7.1.7
   ATP + D-Mannose → ADP + H+ + D-Mannose 6-phosphate  (cytoplasm)
   Rhea 11031; KEGG R01326; MetaNetX MNXR95795

13. Alpha-galactosidase (EC 3.2.1.22)
   H2O + mannotriose (beta-1,4) ⇌ D-Galactose + Melibiose  (cytoplasm)
   Genes: WP_015379666.1 or WP_015379530.1 or ZJ316_RS00465 or WP_015379542.1 or ZJ316_RS01870 or ZJ316_RS00550
   MetaNetX MNXR79744

14. Rhamnulose-1-phosphate aldolase, EC 4.1.2.19
   L-Rhamnulose 1-phosphate ⇌ Dihydroxyacetone phosphate + (S)-lactaldehyde  (cytoplasm)
   Genes: ZJ316_RS00805 or ZJ316_RS12310
   MetaNetX MNXR84117

15. D-Fructose 1-Phosphate D-Glyceraldehyde-3-Phosphate-Lyase, EC 4.1.2.13
   D-Fructose 1-phosphate ⇌ Dihydroxyacetone phosphate + D-Glyceraldehyde  (cytoplasm)
   Genes: ZJ316_RS02510
   Rhea 30854; KEGG R02568; MetaNetX MNXR99460

16. Triokinase, EC 2.7.1.28
   ATP + D-Glyceraldehyde → ADP + Glyceraldehyde 3-phosphate + H+  (cytoplasm)
   Genes: ZJ316_RS10905 or WP_015381009.1 or ZJ316_RS14815
   KEGG R01059; MetaNetX MNXR104940

17. D-Sorbitol Dehydrogenase (D-Fructose Producing), EC 1.1.1.14, 1.1.1.15
   NAD+ + D-glucitol → D-Fructose + H+ + NADH  (cytoplasm)
   Genes: C7M33_RS05735 [WP_003642907.1]
   KEGG R00875; MetaNetX MNXR104283

18. Hexokinase (D-Fructose:ATP), EC 2.7.1.1, 2.7.1.4
   ATP + D-Fructose → ADP + D-Fructose 6-phosphate + H+  (cytoplasm)
   KEGG R00867; MetaNetX MNXR100614

19. Ketohexokinase, EC 2.7.1.3
   ATP + D-Fructose → ADP + D-Fructose 1-phosphate + H+  (cytoplasm)
   Genes: ZJ316_RS04575
   Rhea 18148; KEGG R00866; MetaNetX MNXR100936

20. xylose isomerase, EC 5.3.1.5
   D-glucose ⇌ D-Fructose  (cytoplasm)
   Genes: ZJ316_RS11740 or C7M33_RS01700 [WP_003642759.1]
   MetaNetX MNXR93649

21. salicylaldehyde:NAD+ oxidoreductase
   H2O + NAD+ + Salicylaldehyde ⇌ 2 H+ + NADH + Salicylic acid, o-Hydroxybenzoic acid  (cytoplasm)
   Genes: ZJ316_RS12010 or C7M33_RS01970 [WP_003642703.1]

22. UTP:D-Tagatose 6-phosphate 1-phosphotransferase
   D-Tagatose 6-phosphate + UTP ⇌ H+ + D-Tagatose 1,6-biphosphate + UDP  (cytoplasm)
   Genes: ZJ316_RS06515 or ZJ316_RS05060

Genes: WP_027822965.1, ZJ316_RS10810, rbsK, ZJ316_RS00980, WP_015379759.1, ZJ316_RS02695, WP_003645802.1, ZJ316_RS04275, ZJ316_RS00805, ZJ316_RS12310, ZJ316_RS02510, WP_043992851.1, WP_015380517.1, ZJ316_RS10060, ZJ316_RS05060, ZJ316_RS06515, ZJ316_RS04575, ZJ316_RS02080, C7M33_RS07330, ZJ316_RS11355, manA, WP_015379666.1, WP_015379530.1, ZJ316_RS00465, WP_015379542.1, ZJ316_RS01870, ZJ316_RS00550, C7M33_RS05735, ZJ316_RS00965, WP_015379581.1, ZJ316_RS13870, ZJ316_RS12010, C7M33_RS01970, ZJ316_RS10905, WP_015381009.1, ZJ316_RS14815, ZJ316_RS11740, C7M33_RS01700

Subsystem: Fructose and mannose metabolism